Isopentenyl diphosphate biosynthesis via mevalonate pathway in Microbacterium protaetiae

Class: Isoprenoid biosynthesis. Proteins placed by automatic annotation (unreviewed entries).

Other members. Genes: mvk (ET475_11170, A0A4P6EDY9), ET475_11180 (A0A4P6EEB1)
